Pathway: Phenazine biosynthesis - Leucobacter triazinivorans
KEGG pathway ltr00405
Organism: Leucobacter triazinivorans (Prokaryotes > Bacteria > Actinomycetota > Leucobacter)
The steps and any description are KEGG's general ones. This genome's genes are matched to them by orthology.
Class: Metabolism > Biosynthesis of other secondary metabolites

Reactions:
* 5-Methylphenazine-1-carboxylate => Pyocyanine. 5-Methylphenazine-1-carboxylate + NADH + Oxygen <=> Pyocyanine + NAD+ + CO2 + H2O (R11346, EC 1.14.13.218). Catalysed by 5-methylphenazine-1-carboxylate 1-monooxygenase: EVS81_13845.
* Chorismate => Anthranilate. Chorismate + L-Glutamine <=> Anthranilate + Pyruvate + L-Glutamate (R00986, EC 4.1.3.27). Catalysed by anthranilate synthase component I: EVS81_14870.
* Phenazine-1-carboxylate => 1-Hydroxyphenazine. Phenazine-1-carboxylate + NADH + Oxygen + H+ <=> 1-Hydroxyphenazine + NAD+ + CO2 + H2O (R11578, EC 1.14.13.218). Catalysed by 5-methylphenazine-1-carboxylate 1-monooxygenase: EVS81_13845.
